A KEGG organism pathway
Organism: Halorubrum ezzemoulense (Prokaryotes > Archaea > Methanobacteriota > Halorubrum)
Genes are placed on KEGG's reference pathway by orthology. The organism may not use every step.

## Interactions and regulation (reference wiring, genes placed by orthology)
- Key: -> activation, -| inhibition, => induced expression, =| repressed expression, --- binding, -+- dissociation, ..> indirect effect, -/- lost interaction, ... state change.
- Orthophosphate is linked to the complex of pstB + pstA + pstC + EO776_03205 [pstS]/EO776_10640 [pstS] (relation type not given)
- Tungstate is linked to the complex of EO776_11940 [tupC] + EO776_11935 [tupB] + EO776_11930 [tupA]/EO776_05075 [tupA] (relation type not given)
- Orthophosphoric monoester is linked to the complex of phnC + phnE/EO776_01325 [phnE] + phnD (relation type not given)
- Alkanesulfonate is linked to the complex of EO776_12335 [ssuB]/EO776_06125 [ssuB]/EO776_17685 [ssuB] + EO776_06120 [ssuC]/EO776_12340 [ssuC]/EO776_17690 [ssuC] + EO776_06115 [ssuA]/EO776_17695 [ssuA]/EO776_12345 [ssuA] (relation type not given)
- Spermidine/Putrescine is linked to the complex of EO776_05310 [potA] + EO776_05300 [potB] + EO776_05295 [potD] (relation type not given)
- Thiamine is linked to the complex of EO776_15245 [thiQ] + EO776_15240 [thiP] + EO776_15235 [thiB] (relation type not given)
- Fe3+ is linked to the complex of EO776_03365 [afuC] + EO776_00805 [afuB] + EO776_00780 [afuA] (relation type not given)
- Maltose/Maltodextrin is linked to ugpC group (ugpC, EO776_14025 [msmX], EO776_14030 [msmX], EO776_04310 [msmX], EO776_06650 [msmX], EO776_01605 [msmX]) (relation type not given)
- Galactose oligosaccharide/Cyclomaltodextrin/Maltodextrin is linked to the complex of ugpC group + EO776_04325 [ganQ] + EO776_04320 [ganP] + EO776_04315 [cycB] (relation type not given)
- L-Valine/L-Leucine/L-Isoleucine is linked to the complex of EO776_06030 [livF] group (EO776_06030 [livF], EO776_11585 [livF], EO776_16310 [livF], EO776_12190 [livF], EO776_09510 [livF]) + EO776_12185 [livG] group (EO776_12185 [livG], EO776_16305 [livG], EO776_09505 [livG], EO776_16415 [livG], EO776_11580 [livG], EO776_06035 [livG]) + EO776_11575 [livM] group (EO776_11575 [livM], EO776_16430 [livM], EO776_12170 [livM], EO776_09520 [livM], EO776_06040 [livM]) + EO776_12175 [livH] group (EO776_12175 [livH], EO776_11570 [livH], EO776_06045 [livH], EO776_16300 [livH], EO776_16425 [livH], EO776_09515 [livH]) + EO776_12195 [livK] group (EO776_12195 [livK], EO776_06050 [livK], EO776_16295 [livK], EO776_16420 [livK], EO776_09500 [livK]) (relation type not given)
- Melibiose/Raffinose/Isomaltotriose is linked to ugpC group (relation type not given)
- Lactose/L-Arabinose is linked to the complex of EO776_01600 [lacG] + EO776_01595 [lacF] + EO776_01590 [lacE] (relation type not given)
- Mannitol/D-Sorbitol is linked to ugpC group (relation type not given)
- Sucrose/Maltose/alpha,alpha-Trehalose is linked to ugpC group (relation type not given)
- alpha,alpha-Trehalose/Maltose is linked to the complex of EO776_06655 [thuG] + EO776_06660 [thuF] + EO776_06665 [thuE] (relation type not given)
- Cellobiose is linked to ugpC group (relation type not given)
- alpha-1,5-L-Arabinobiose/alpha-1,5-L-Arabinotriose/alpha-1,5-L-Arabinotetraose is linked to ugpC group (relation type not given)
- Chitobiose is linked to ugpC group (relation type not given)
- D-Glucose/D-Mannose is linked to the complex of ugpC group + EO776_14710 [gtsC] + EO776_14705 [gtsB] + EO776_14700 [gtsA] (relation type not given)
- Adenosine/Inosine/Uridine is linked to the complex of EO776_07210 [bmpA]/EO776_12325 [bmpA] + EO776_07225 [nupC]/EO776_09700 [nupC] + EO776_07215 [nupA] + EO776_07220 [nupB] (relation type not given)
- Zinc cation is linked to the complex of EO776_17595 [znuC]/EO776_06225 [znuC] + EO776_17590 [znuB]/EO776_06220 [znuB] + EO776_17605 [znuA]/EO776_06230 [znuA] (relation type not given)
- Cobalt ion is linked to the complex of EO776_17665 [cbiQ] + EO776_17675 [cbiM] + EO776_17660 [cbiO] (relation type not given)
- Nickel is linked to the complex of EO776_17665 [cbiQ] + EO776_17675 [cbiM] + EO776_17660 [cbiO] (relation type not given)
- Biotin is linked to the complex of EO776_03190 [bioN] + EO776_03185 [bioM] + EO776_03180 [bioY] (relation type not given)
- Biotin is linked to EO776_03180 [bioY] (relation type not given)
- sn-Glycerol 3-phosphate is linked to the complex of EO776_16755 [ugpC] + EO776_16760 [ugpE] + EO776_16765 [ugpA] + EO776_16770 [ugpB] (relation type not given)

## Genes
- EO776_11930: molybdenum transporter [K05772]
- EO776_05075: molybdenum transporter [K05772]
- EO776_11935: ABC transporter permease subunit [K05773]
- EO776_11940: phosphate ABC transporter ATP-binding protein [K06857; EC 7.3.2.6]
- EO776_06115: aliphatic sulfonate ABC transporter substrate-binding protein [K15553]
- EO776_17695: nitrate ABC transporter substrate-binding protein [K15553]
- EO776_12345: ABC transporter substrate-binding protein [K15553]
- EO776_06120: ABC transporter permease [K15554]
- EO776_12340: ABC transporter permease [K15554]
- EO776_17690: ABC transporter permease [K15554]
- EO776_12335: ABC transporter ATP-binding protein [K15555; EC 7.6.2.14]
- EO776_06125: ABC transporter ATP-binding protein [K15555; EC 7.6.2.14]
- EO776_17685: ABC transporter ATP-binding protein [K15555; EC 7.6.2.14]
- EO776_00780: extracellular solute-binding protein [K02012]
- EO776_00805: iron ABC transporter permease [K02011]
- EO776_03365: ABC transporter ATP-binding protein [K02010; EC 7.2.2.7]
- EO776_15235: thiamine ABC transporter substrate-binding protein [K02064]
- EO776_15240: iron ABC transporter permease [K02063]
- EO776_15245: ABC transporter ATP-binding protein [K02062; EC 7.6.2.15]
- EO776_05295: extracellular solute-binding protein [K11069]
- EO776_05300: ABC transporter permease [K11071]
- EO776_05310: ABC transporter ATP-binding protein [K11072; EC 7.6.2.11]
- ugpC (EO776_14715): sn-glycerol-3-phosphate ABC transporter ATP-binding protein UgpC [K10112; EC 7.5.2.-]
- EO776_14025: ABC transporter ATP-binding protein [K10112; EC 7.5.2.-]
- EO776_14030: ABC transporter ATP-binding protein [K10112; EC 7.5.2.-]
- EO776_04310: ABC transporter ATP-binding protein [K10112; EC 7.5.2.-]
- EO776_06650: ABC transporter ATP-binding protein [K10112; EC 7.5.2.-]
- EO776_01605: ABC transporter ATP-binding protein [K10112; EC 7.5.2.-]
- EO776_04315: extracellular solute-binding protein [K15770]
- EO776_04320: sugar ABC transporter permease [K15771]
- EO776_04325: ABC transporter permease subunit [K15772]
- EO776_01590: extracellular solute-binding protein [K10188]
- EO776_01595: sugar ABC transporter permease [K10189]
- EO776_01600: carbohydrate ABC transporter permease [K10190]
- EO776_06665: extracellular solute-binding protein [K10236]
- EO776_06660: sugar ABC transporter permease [K10237]
- EO776_06655: carbohydrate ABC transporter permease [K10238]
- EO776_07210: BMP family ABC transporter substrate-binding protein [K07335]
- EO776_12325: BMP family ABC transporter substrate-binding protein [K07335]
- EO776_07220: ABC transporter permease [K23535]
- EO776_07225: ABC transporter permease [K23536]
- EO776_09700: ABC transporter permease [K23536]
- EO776_07215: ABC transporter ATP-binding protein [K23537]
- EO776_14700: carbohydrate ABC transporter substrate-binding protein [K17315]
- EO776_14705: sugar ABC transporter permease [K17316]
- EO776_14710: carbohydrate ABC transporter permease [K17317]
- EO776_16770: ABC transporter substrate-binding protein [K05813]
- EO776_16765: sugar ABC transporter permease [K05814]
- EO776_16760: carbohydrate ABC transporter permease [K05815]
- EO776_16755: ABC transporter ATP-binding protein [K05816; EC 7.6.2.10]
- EO776_03205: PstS family phosphate ABC transporter substrate-binding protein [K02040]
- EO776_10640: phosphate ABC transporter substrate-binding protein [K02040]
- pstC (EO776_03210): phosphate ABC transporter permease subunit PstC [K02037]
- pstC (EO776_10635): phosphate ABC transporter permease subunit PstC [K02037]
- pstA (EO776_03215): phosphate ABC transporter permease PstA [K02038]
- pstA (EO776_10630): phosphate ABC transporter permease PstA [K02038]
- pstB (EO776_03220): phosphate ABC transporter ATP-binding protein [K02036; EC 7.3.2.1]
- pstB (EO776_10625): phosphate ABC transporter ATP-binding protein [K02036; EC 7.3.2.1]
- phnD (EO776_01335): phosphate/phosphite/phosphonate ABC transporter substrate-binding protein [K02044]
- phnD (EO776_13535): phosphate/phosphite/phosphonate ABC transporter substrate-binding protein [K02044]
- EO776_01325: phosphate/phosphonate ABC transporter permease [K02042]
- phnE (EO776_13520): phosphonate ABC transporter, permease protein PhnE [K02042]
- phnE (EO776_13525): phosphonate ABC transporter, permease protein PhnE [K02042]
- phnC (EO776_01330): phosphonate ABC transporter ATP-binding protein [K02041; EC 7.3.2.2]
- phnC (EO776_13530): phosphonate ABC transporter ATP-binding protein [K02041; EC 7.3.2.2]
- EO776_12195: hypothetical protein [K01999]
- EO776_06050: ABC transporter substrate-binding protein [K01999]
- EO776_16295: branched-chain amino acid ABC transporter substrate-binding protein [K01999]
- EO776_16420: twin-arginine translocation signal domain-containing protein [K01999]
- EO776_09500: ABC transporter substrate-binding protein [K01999]
- EO776_12175: branched-chain amino acid ABC transporter permease [K01997]
- EO776_11570: branched-chain amino acid ABC transporter permease [K01997]
- EO776_06045: branched-chain amino acid ABC transporter permease [K01997]
- EO776_16300: branched-chain amino acid ABC transporter permease [K01997]
- EO776_16425: branched-chain amino acid ABC transporter permease [K01997]
- EO776_09515: branched-chain amino acid ABC transporter permease [K01997]
- EO776_11575: branched-chain amino acid ABC transporter permease [K01998]
- EO776_16430: branched-chain amino acid ABC transporter permease [K01998]
- EO776_12170: branched-chain amino acid ABC transporter permease [K01998]
- EO776_09520: branched-chain amino acid ABC transporter permease [K01998]
- EO776_06040: branched-chain amino acid ABC transporter permease [K01998]
- EO776_12185: ABC transporter ATP-binding protein [K01995]
- EO776_16305: ABC transporter ATP-binding protein [K01995]
- EO776_09505: ABC transporter ATP-binding protein [K01995]
- EO776_16415: ATP-binding cassette domain-containing protein [K01995]
- EO776_11580: ABC transporter ATP-binding protein [K01995]
- EO776_06035: ABC transporter ATP-binding protein [K01995]
- EO776_06030: ABC transporter ATP-binding protein [K01996]
- EO776_11585: ABC transporter ATP-binding protein [K01996]
- EO776_16310: ABC transporter ATP-binding protein [K01996]
- EO776_12190: ABC transporter ATP-binding protein [K01996]
- EO776_09510: ABC transporter ATP-binding protein [K01996]
- EO776_17605: TroA-like and ZnuA domain-containing protein [K09815]
- EO776_06230: zinc ABC transporter substrate-binding protein [K09815]
- EO776_17590: metal ABC transporter permease [K09816]
- EO776_06220: metal ABC transporter permease [K09816]
- EO776_17595: metal ABC transporter ATP-binding protein [K09817; EC 7.2.2.20]
- EO776_06225: metal ABC transporter ATP-binding protein [K09817; EC 7.2.2.20]
- EO776_17675: cobalt ABC transporter permease [K02007]
- EO776_17665: energy-coupling factor transporter transmembrane protein EcfT [K02008]
- EO776_17660: energy-coupling factor ABC transporter ATP-binding protein [K02006]
- EO776_03180: biotin transporter BioY [K03523]
- EO776_03190: energy-coupling factor transporter transmembrane protein EcfT [K16783]
- EO776_03185: ABC transporter ATP-binding protein [K16784; EC 7.6.2.-]
- EO776_09145: copper ABC transporter permease [K19341]
- EO776_09135: copper-binding protein [K07218]
- EO776_09140: ABC transporter ATP-binding protein [K19340]
- EO776_02030: ABC transporter ATP-binding protein [K11085; EC 7.5.2.6]

Name of this pathway: ABC transporters - Halorubrum ezzemoulense
KEGG pathway hezz02010
Class: Environmental Information Processing > Membrane transport

The ATP-binding cassette (ABC) transporters form one of the largest known protein families, and are widespread in bacteria, archaea, and eukaryotes. They couple ATP hydrolysis to active transport of a wide variety of substrates such as ions, sugars, lipids, sterols, peptides, proteins, and drugs. The structure of a prokaryotic ABC transporter usually consists of three components; typically two integral membrane proteins each having six transmembrane segments, two peripheral proteins that bind and hydrolyze ATP, and a periplasmic (or lipoprotein) substrate-binding protein. Many of the genes for the three components form operons as in fact observed in many bacterial and archaeal genomes. On the other hand, in a typical eukaryotic ABC transporter, the membrane spanning protein and the ATP-binding protein are fused, forming a multi-domain protein with the membrane-spanning domain (MSD) and the nucleotide-binding domain (NBD).
